Chlorocyclohexane and chlorobenzene degradation - Nocardioides dongxiaopingii
KEGG pathway noo00361
Organism: Nocardioides dongxiaopingii (Prokaryotes > Bacteria > Actinomycetota > Nocardioides)
Genes are placed on KEGG's reference pathway by orthology. The organism may not use every step.
Class: Metabolism > Xenobiotics biodegradation and metabolism

Reactions
1,3,4,6-Tetrachloro-1,4-cyclohexadiene => 2,4,5-Trichloro-2,5-cyclohexadiene-1-ol. 1,3,4,6-Tetrachloro-1,4-cyclohexadiene + H2O <=> 2,4,5-Trichloro-2,5-cyclohexadiene-1-ol + Hydrochloric acid (R05369, EC 3.8.1.5). Catalysed by haloalkane dehalogenase: FE634_03485.
2,4,5-Trichloro-2,5-cyclohexadiene-1-ol => 2,5-Dichloro-2,5-cyclohexadiene-1,4-diol. 2,4,5-Trichloro-2,5-cyclohexadiene-1-ol + H2O <=> 2,5-Dichloro-2,5-cyclohexadiene-1,4-diol + Hydrochloric acid (R05370, EC 3.8.1.5). Catalysed by haloalkane dehalogenase: FE634_03485.
2,5-Dichloro-carboxymethylenebut-2-en-4-olide => 2,5-Dichloro-4-oxohex-2-enedioate. 2,5-Dichloro-carboxymethylenebut-2-en-4-olide + H2O <=> 2,5-Dichloro-4-oxohex-2-enedioate (R06835, EC 3.1.1.45). Catalysed by carboxymethylenebutenolidase: FE634_07515, FE634_19590.
cis-2-Chloro-4-carboxymethylenebut-2-en-1,4-olide => 2-Chloromaleylacetate. cis-2-Chloro-4-carboxymethylenebut-2-en-1,4-olide + H2O <=> 2-Chloromaleylacetate (R05511, EC 3.1.1.45). Catalysed by carboxymethylenebutenolidase: FE634_07515, FE634_19590.
trans-4-Carboxymethylenebut-2-en-4-olide => 2-Maleylacetate. trans-4-Carboxymethylenebut-2-en-4-olide + H2O <=> 2-Maleylacetate (R06838, EC 3.1.1.45). Catalysed by carboxymethylenebutenolidase: FE634_07515, FE634_19590.
cis-4-Carboxymethylenebut-2-en-4-olide => 2-Maleylacetate. cis-4-Carboxymethylenebut-2-en-4-olide + H2O <=> 2-Maleylacetate (R03893, EC 3.1.1.45). Catalysed by carboxymethylenebutenolidase: FE634_07515, FE634_19590.
Protoanemonin => cis-Acetylacrylate. Protoanemonin + H2O <=> cis-Acetylacrylate (R05510, EC 3.1.1.45). Catalysed by carboxymethylenebutenolidase: FE634_07515, FE634_19590.
beta-1,2,3,4,5,6-Hexachlorocyclohexane => beta-2,3,4,5,6-Pentachlorocyclohexanol. beta-1,2,3,4,5,6-Hexachlorocyclohexane + H2O <=> beta-2,3,4,5,6-Pentachlorocyclohexanol + Hydrochloric acid (R07669, EC 3.8.1.5). Catalysed by haloalkane dehalogenase: FE634_03485.
beta-2,3,4,5,6-Pentachlorocyclohexanol => beta-2,3,5,6-Tetrachloro-1,4-cyclohexanediol. beta-2,3,4,5,6-Pentachlorocyclohexanol + H2O <=> beta-2,3,5,6-Tetrachloro-1,4-cyclohexanediol + Hydrochloric acid (R07670, EC 3.8.1.5). Catalysed by haloalkane dehalogenase: FE634_03485.
2,3,5-Trichlorodienelactone => 2,3,5-Trichloromaleylacetate. 2,3,5-Trichlorodienelactone + H2O <=> 2,3,5-Trichloromaleylacetate (R09136, EC 3.1.1.45). Catalysed by carboxymethylenebutenolidase: FE634_07515, FE634_19590.
